# Peptidoglycan biosynthesis - Nocardiopsis eucommiae
KEGG pathway nec00550
Organism: Nocardiopsis eucommiae (Prokaryotes > Bacteria > Actinomycetota > Nocardiopsis)
The steps and any description are KEGG's general ones. This genome's genes are matched to them by orthology.
Class: Metabolism > Glycan biosynthesis and metabolism

Peptidoglycan is a macromolecule made of long aminosugar strands cross-linked by short peptides. It forms the cell wall in bacteria surrounding the cytoplasmic membrane. The glycan strands are typically comprised of repeating N-acetylglucosamine (GlcNAc) and N-acetylmuramic acid (MurNAc) disaccharides. Each MurNAc is linked to a peptide of three to five amino acid residues. Disaccharide subunits are first assembled on the cytoplasmic side of the bacterial membrane on a polyisoprenoid anchor (lipid I and II). Polymerization of disaccharide subunits by transglycosylases and cross-linking of glycan strands by transpeptidases occur on the other side of the membrane. Bacterial cell wall biosynthesis inhibitors form a major class of antibiotics.

Reactions:
* UDP-N-acetyl-alpha-D-glucosamine => UDP-N-acetyl-3-(1-carboxyvinyl)-D-glucosamine. Phosphoenolpyruvate + UDP-N-acetyl-alpha-D-glucosamine <=> UDP-N-acetyl-3-(1-carboxyvinyl)-D-glucosamine + Orthophosphate (R00660, EC 2.5.1.7). Catalysed by UDP-N-acetylglucosamine 1-carboxyvinyltransferase: murA (KGD82_26190).
* UDP-N-acetylmuramate => UDP-N-acetylmuramoyl-L-alanine. ATP + UDP-N-acetylmuramate + L-Alanine <=> ADP + Orthophosphate + UDP-N-acetylmuramoyl-L-alanine (R03193, EC 6.3.2.8). Catalysed by UDP-N-acetylmuramate--alanine ligase: KGD82_18480.
* MurAc(oyl-L-Ala-D-gamma-Glu-L-Lys-D-Ala-D-Ala)-diphospho-undecaprenol => Undecaprenyl-diphospho-N-acetylmuramoyl-(N-acetylglucosamine)-L-alanyl-gamma-D-glutamyl-L-lysyl-D-alanyl-D-alanine. MurAc(oyl-L-Ala-D-gamma-Glu-L-Lys-D-Ala-D-Ala)-diphospho-undecaprenol + UDP-N-acetyl-alpha-D-glucosamine <=> Undecaprenyl-diphospho-N-acetylmuramoyl-(N-acetylglucosamine)-L-alanyl-gamma-D-glutamyl-L-lysyl-D-alanyl-D-alanine + UDP (R05662, EC 2.4.1.227). Catalysed by UDP-N-acetylglucosamine--N-acetylmuramyl-(pentapeptide) pyrophosphoryl-undecaprenol N-acetylglucosamine transferase: KGD82_17625, murG (KGD82_18485).
* Undecaprenyl-diphospho-N-acetylmuramoyl-(N-acetylglucosamine)-L-alanyl-gamma-D-glutamyl-L-lysyl-D-alanyl-D-alanine => Undecaprenyl-diphospho-N-acetylmuramoyl-(N-acetylglucosamine)-L-alanyl-D-isoglutaminyl-L-lysyl-D-alanyl-D-alanine. ATP + Undecaprenyl-diphospho-N-acetylmuramoyl-(N-acetylglucosamine)-L-alanyl-gamma-D-glutamyl-L-lysyl-D-alanyl-D-alanine + Ammonia <=> ADP + Orthophosphate + Undecaprenyl-diphospho-N-acetylmuramoyl-(N-acetylglucosamine)-L-alanyl-D-isoglutaminyl-L-lysyl-D-alanyl-D-alanine (R05030, EC 6.3.5.13). Catalysed by lipid II isoglutaminyl synthase (glutamine-hydrolysing): KGD82_01960.
* UDP-N-acetylmuramoyl-L-alanyl-D-glutamate => UDP-N-acetylmuramoyl-L-alanyl-gamma-D-glutamyl-meso-2,6-diaminopimelate. ATP + UDP-N-acetylmuramoyl-L-alanyl-D-glutamate + meso-2,6-Diaminoheptanedioate <=> ADP + Orthophosphate + UDP-N-acetylmuramoyl-L-alanyl-gamma-D-glutamyl-meso-2,6-diaminopimelate (R02788, EC 6.3.2.13). Catalysed by UDP-N-acetylmuramoyl-L-alanyl-D-glutamate--2,6-diaminopimelate ligase: KGD82_18510.
* Undecaprenyl-diphospho-N-acetylmuramoyl-L-alanyl-D-glutamyl-meso-2,6-diaminopimeloyl-D-alanyl-D-alanine => Undecaprenyl-diphospho-N-acetylmuramoyl-(N-acetylglucosamine)-L-alanyl-D-glutamyl-meso-2,6-diaminopimeloyl-D-alanyl-D-alanine. Undecaprenyl-diphospho-N-acetylmuramoyl-L-alanyl-D-glutamyl-meso-2,6-diaminopimeloyl-D-alanyl-D-alanine + UDP-N-acetyl-alpha-D-glucosamine <=> Undecaprenyl-diphospho-N-acetylmuramoyl-(N-acetylglucosamine)-L-alanyl-D-glutamyl-meso-2,6-diaminopimeloyl-D-alanyl-D-alanine + UDP (R05032, EC 2.4.1.227). Catalysed by UDP-N-acetylglucosamine--N-acetylmuramyl-(pentapeptide) pyrophosphoryl-undecaprenol N-acetylglucosamine transferase: KGD82_17625, murG.
* D-Alanine <=> D-Alanyl-D-alanine. ATP + 2 D-Alanine <=> ADP + Orthophosphate + D-Alanyl-D-alanine (R01150, EC 6.3.2.4). Catalysed by D-alanine-D-alanine ligase: KGD82_22410, KGD82_14530.
* di-trans,poly-cis-Undecaprenyl diphosphate => di-trans,poly-cis-Undecaprenyl phosphate. di-trans,poly-cis-Undecaprenyl diphosphate + H2O <=> di-trans,poly-cis-Undecaprenyl phosphate + Orthophosphate (R05627, EC 3.6.1.27). Catalysed by undecaprenyl-diphosphatase: KGD82_11045.

Other genes on the map:
* KGD82_18525: penicillin-binding protein 2 [K03587; EC 3.4.16.4]
* dacB (KGD82_25805): D-alanyl-D-alanine carboxypeptidase/D-alanyl-D-alanine-endopeptidase [K07259; EC 3.4.16.4, 3.4.21.-]
* dacB (KGD82_24580): D-alanyl-D-alanine carboxypeptidase/D-alanyl-D-alanine-endopeptidase [K07259; EC 3.4.16.4, 3.4.21.-]
* KGD82_03085: D-alanyl-D-alanine carboxypeptidase family protein [K07260; EC 3.4.17.14]
